glycine degradation

Organism: Oryza sativa japonica
Source: OryzaCyc PMN 17 (computationally predicted pathway/genome database)

Reactions in order:
1. glycine + a tetrahydrofolate + NAD+ <=> a 5,10-methylenetetrahydrofolate + ammonium + CO2 + NADH (EC 1.4.1.27; GCVMULTI-RXN)
   enzyme: glycine cleavage system, encoded by Os06g0611900, Os03g0662000, Os05g0160000, Os04g0623800
2. glycine + a 5,10-methylenetetrahydrofolate + H2O <=> L-serine + a tetrahydrofolate (EC 2.1.2.1; GLYOHMETRANS-RXN)
   enzyme: glycine hydroxymethyltransferase, encoded by Os03g0738400, Os05g0429000, Os01g0874900, Os11g0455800, Os12g0409000
3. L-serine => pyruvate + ammonium (EC 4.3.1.17; 4.3.1.17-RXN)
   enzyme: serine racemase, encoded by SerR (Os04g0555900); evidence: PMID 19249065. Note: A cDNA clone was isolated from germinated unpolished Oryza sativa grains which contain a higher amount of D-serine. This gene encoded a putative serine racemase gene called serr. This gene was recombinantly expressed in E.coli, the gene product was purified to homogeniety. This enzyme was bifunctional and catalyzed serine racemization and dehydratase activity [PMID 19249065].

Genes (10): Os06g0611900, Os03g0662000, Os05g0160000, Os04g0623800, Os03g0738400, Os05g0429000, Os01g0874900, Os11g0455800, Os12g0409000, SerR

Identifier: PWY0-1608
Pathway class: Glycine Degradation
References: PMID 4257200, 764875, 35876664, 14456783

Summary:
Supporting evidence for this pathway in Oryza sativa Japonica Group: This pathway is on the list of Ubiquitous Plant Pathways (UPP) that was generated for the COMET project, which includes pathways that are thought to be present in all or most land plants. All UPP pathways are automatically imported into databases regardless of Pathologic predictions. Summary from MetaCyc: Escherichia coli is able to grow with glycine as the sole nitrogen source [PMID 4257200]. As Escherichia coli lacks a glycine transaminase, glycine needs to be converted to L-serine. This is achieved by the combined activities of EC 1.4.1.27 (GCV), cleaving one glycine molecule to ammonium, CO2, and 5,10-methylene-tetrahydrofolate, and EC 2.1.2.1, which subsequently condenses the latter with a second glycine molecule to form L-serine. This pathway has been shown to be used by E. coli when utilizing glycine as the sole source of nitrogen [PMID 764875]. Once formed, L-serine can liberate ammonium via EC 4.3.1.17 [PMID 764875], or it can serve as an amine group donor via the activity of aminotransferases [PMID 35876664]. The pathway is common, seen in many organisms. It is used as the main carbon pathway by several microorganisms, including Parvimonas micra growing with glycine [PMID 14456783], and various methylotrophic bacteria growing on one-carbon compounds [PMID 13651189, 4929654]. It is also a part of the photorespiration pathway found in higher plants (see photorespiration I).
